L-leucine biosynthesis in Sphaerisporangium album

Class: Amino-acid biosynthesis. Proteins placed by automatic annotation (unreviewed entries).

Sub-pathway: L-leucine from 3-methyl-2-oxobutanoate
Step 1 of 4: 2-isopropylmalate synthase (EC 2.3.3.13). Genes: leuA (DQ384_29295, A0A367F9L0), leuA (DQ384_04040, A0A367FSV0)
  3-methyl-2-oxobutanoate + acetyl-CoA + H2O = (2S)-2-isopropylmalate + CoA + H(+) [RHEA:21524]
Step 2 of 4: 3-isopropylmalate dehydratase (EC 4.2.1.33). Genes: leuD (DQ384_06780, A0A367FPN8), leuC (DQ384_06785, A0A367FRG7)
  (2R,3S)-3-isopropylmalate = (2S)-2-isopropylmalate [RHEA:32287]
Step 4 of 4: branched-chain-amino-acid transaminase (EC 2.6.1.42). Genes: DQ384_06860 (A0A367FP83)
  L-leucine + 2-oxoglutarate = 4-methyl-2-oxopentanoate + L-glutamate [RHEA:18321]
  L-valine + 2-oxoglutarate = 3-methyl-2-oxobutanoate + L-glutamate [RHEA:24813]
  L-isoleucine + 2-oxoglutarate = (S)-3-methyl-2-oxopentanoate + L-glutamate [RHEA:24801]
Step 4 of 4: branched-chain-amino-acid transaminase (EC 2.6.1.42). Genes: ilvE (DQ384_30000, A0A367F768)
  L-isoleucine + 2-oxoglutarate = (S)-3-methyl-2-oxopentanoate + L-glutamate [RHEA:24801]
  L-valine + 2-oxoglutarate = 3-methyl-2-oxobutanoate + L-glutamate [RHEA:24813]
  L-leucine + 2-oxoglutarate = 4-methyl-2-oxopentanoate + L-glutamate [RHEA:18321]
